Lipid metabolism > glycerolipid biosynthesis > diacylglycerol > phosphatidate phosphatase (LPP-gamma)
Lupinus albus, MapMan bin assignment (PLAZA 5.0)

Identifier: 5.2.2.3
Parent bin: Lipid metabolism > glycerolipid biosynthesis > diacylglycerol

Genes assigned to this bin (2):
- Lalb_Chr06g0171481
- Lalb_Chr21g0314711
